Pathway: Mannose type O-glycan biosynthesis - Mycolicibacterium fortuitum
KEGG pathway mft00515
Organism: Mycolicibacterium fortuitum (Prokaryotes > Bacteria > Actinomycetota > Mycolicibacterium)
Genes are placed on KEGG's reference pathway by orthology. The organism may not use every step.
Class: Metabolism > Glycan biosynthesis and metabolism

## Reactions
- Dolichyl phosphate D-mannose + [Protein]-L-serine => (Man)1 (Ser/Thr)1. Dolichyl phosphate D-mannose + [Protein]-L-serine <=> Dolichyl phosphate + G13027 (R07620, EC 2.4.1.109). Catalysed by dolichyl-phosphate-mannose-protein mannosyltransferase: XA26_48680.
